One subsystem of Path2Models BMID000000142292, a genome-scale metabolic model of beta proteobacterium CB: 3 reactions and 7 genes.
The model assigns no subsystems; reactions are grouped by the KEGG pathway of their KEGG reaction, so a group may be only a fragment of its pathway. Arrows are two-way because the pipeline did not curate directions.

reaction | equation | compartment | EC | gene rule | PMID
L-Alanine:NAD+ oxidoreductase (deaminating) | H2O + L-alanine zwitterion + NAD(+) <=> H(+) + NADH(2-) + NH4(+) + pyruvate | intracellular | 1.4.1.1 | D521_0530 or D521_0472 or D521_1385 | -
L-glutamate:NAD+ oxidoreductase (deaminating) | H2O + NAD(+) + L-glutamate <=> H(+) + NADH(2-) + NH4(+) + 2-oxoglutarate | intracellular | 1.4.1.2, 1.4.1.3, 1.4.1.4 | D521_0093 or D521_0094 | -
(5-L-glutamyl)-peptide:taurine 5-glutamyltransferase | taurine + (5-L-Glutamyl)-peptide <=> a peptide + 5-Glutamyl-taurine | intracellular | 2.3.2.2 | D521_0668 or D521_1842 | -

Subsystem: Taurine and hypotaurine metabolism